Lysine metabolism in Bartonella tamiae Th307
Subsystem of EMBL GEMs Bartonella tamiae Th307, a genome-scale metabolic model of Bartonella tamiae Th307. It holds 6 reactions and 4 genes.
The model file names no subsystems; reactions are grouped by the subsystem or pathway that their identifiers have in BiGG, VMH, KEGG or MetaCyc, so a group may be only a fragment of its pathway.

- L-Lysine + O2 => CO2 + H+ + H2O + 5-Aminopentanamide in the cytosol. Lysine oxygenase (EC 1.13.12.2), no gene assigned.
- H2O + 5-Aminopentanamide => 5-Aminopentanoate + Ammonia in the cytosol. APENTAMAH (EC 3.5.1.30), no gene assigned.
- 2-Oxoglutarate + 5-Aminopentanoate <=> L-Glutamate + 5-Oxopentanoate in the cytosol. 5-aminopentanoate:2-oxoglutarate aminotransferase (EC 2.6.1.48), encoded by WP_008040501.1.
- H2O + NAD+ + 5-Oxopentanoate => 2 H+ + NADH + Glutarate in the cytosol. Glutarate-semialdehyde:NAD+ oxidoreductase (EC 1.2.1.20), encoded by WP_008038436.1 or WP_008040299.1.
- ATP + CoA + Glutarate => ADP + Phosphate + Glutaryl-CoA in the cytosol. Glutaryl-CoA synthetase (EC 6.2.1.6), encoded by WP_008037783.1.
- FAD + H+ + Glutaryl-CoA => Crotonoyl-CoA + CO2 + FADH2 in the cytosol. Glutaryl-CoA dehydrogenase (citosol) (EC 1.3.99.7), no gene assigned.

Genes: WP_008040501.1, WP_008037783.1, WP_008038436.1, WP_008040299.1